Recognition of fungal and bacterial pathogens and immunity response

Organism: Zoysia japonica
Source: Plant Reactome R-ZJA-9611432; GO: response to stress (GO:0006950)

Inferred computationally, by protein orthology, from the curated rice pathway; names of forms and residue numbers follow that pathway's proteins.

Part of: Responses to stimuli: biotic stimuli and stresses

Steps, following the curated links (steps without a link are placed after those that make their inputs):

Step 1: fungal pathogen recognition step1 by LYP6
Inputs: Homologues of LYP6 [plasma membrane] + chitin [extracellular region]
Outputs: chitin:LYP6 [plasma membrane]
Where:
  Homologues of LYP6 = any of LYP6 (Zjn_sc00177.1.g00040.1.sm.mk), LYP6 (Zjn_sc00039.1.g01450.1.am.mk), LYP6 (Zjn_sc00049.1.g03430.1.am.mk)
  chitin = complex of GlcNAc
  GlcNAc = aldehydo-N-acetyl-D-glucosamine
  chitin:LYP6 = complex of Homologues of LYP6, chitin (from fungal pathogen)
  chitin (from fungal pathogen) = complex of GlcNAc
Next: step 2

Step 2: Fungal recognition step 2: LYP6:chitin activates CERK1
Inputs: CERK1:RacGEF1 + chitin:LYP6
Outputs: chitin:LYP6:phospho-CERK1:RacGEF1
Compartment: plasma membrane
Where:
  CERK1:RacGEF1 = complex of Homologues of RacGEF1, Homologues of CERK1
  Homologues of RacGEF1 = any of Zjn_sc00102.1.g00560.1.am.mk, Zjn_sc00053.1.g01500.1.am.mk, Zjn_sc00047.1.g01090.1.am.mk, Zjn_sc00009.1.g06620.1.sm.mk, Zjn_sc00012.1.g01770.1.sm.mk
  Homologues of CERK1 = any of CERK1 (Zjn_sc00078.1.g01900.1.am.mkhc), CERK1 (Zjn_sc00008.1.g08240.1.sm.mkhc), CERK1 (Zjn_sc00015.1.g06880.1.sm.mkhc)
  chitin:LYP6:phospho-CERK1:RacGEF1 = complex of chitin:LYP6, Homologues of phosphorylated-CERK1, Homologues of RacGEF1
  Homologues of phosphorylated-CERK1 = any of phospho-phosphorylated-CERK1 (Zjn_sc00078.1.g01900.1.am.mkhc), phospho-phosphorylated-CERK1 (Zjn_sc00008.1.g08240.1.sm.mkhc), phospho-phosphorylated-CERK1 (Zjn_sc00015.1.g06880.1.sm.mkhc)
  phospho-phosphorylated-CERK1 (Zjn_sc00078.1.g01900.1.am.mkhc): with phosphorylated residue
  phospho-phosphorylated-CERK1 (Zjn_sc00008.1.g08240.1.sm.mkhc): with phosphorylated residue
  phospho-phosphorylated-CERK1 (Zjn_sc00015.1.g06880.1.sm.mkhc): with phosphorylated residue
Next: step 3

Step 3: Fungal recognition by LYP6 step 3: activation of Rac1
Inputs: GTP [cytosol] + Rac1GTPase:GDP [plasma membrane]
Outputs: GDP [cytosol] + Rac1GTPase:GTP [plasma membrane]
Catalysed by: chitin:LYP6:phospho-CERK1:RacGEF1 [plasma membrane], guanyl-nucleotide exchange factor activity
Where:
  Rac1GTPase:GDP = complex of RAC1 (Zjn_sc05881.1.g00010.1.am.mkhc), GDP
  Rac1GTPase:GTP = complex of RAC1 (Zjn_sc05881.1.g00010.1.am.mkhc)
Next: step 10

Step 4: Fungal recognition step 2: CEBiP:chitin activates CERK1
Inputs: CERK1:RacGEF1 + 2xCEBiP:Chitin
Outputs: Chitin:CEBiP:PhosCERK1:RacGEF1
Compartment: plasma membrane
Where:
  2xCEBiP:Chitin = complex of 2 Homologues of CEBiP, chitin (from fungal pathogen)
  Homologues of CEBiP = any of CEBiP (Zjn_sc00002.1.g15420.1.sm.mkhc), CEBiP (Zjn_sc00041.1.g02470.1.am.mk)
  Chitin:CEBiP:PhosCERK1:RacGEF1 = complex of Homologues of RacGEF1, Homologues of phosphorylated-CERK1, 2xCEBiP:Chitin

Step 5: Fungal recognition Step 3: activation of Rac1 by Chitin: CEBiP:-phospho-CERK1:RacGEF1
Inputs: GTP [cytosol] + 2 Rac1GTPase:GDP [plasma membrane]
Outputs: GDP [cytosol] + Rac1GTPase:GTP [plasma membrane]
Catalysed by: Chitin:CEBiP:PhosCERK1:RacGEF1 [plasma membrane], guanyl-nucleotide exchange factor activity
Next: step 10

Step 6: Fungal recognition by LYP4 step 3: activation of Rac1
Inputs: GTP [cytosol] + Rac1GTPase:GDP [plasma membrane]
Outputs: GDP [cytosol] + Rac1GTPase:GTP [plasma membrane]
Catalysed by: chitin:LYP4:phospho-CERK1:RacGEF1 [plasma membrane], guanyl-nucleotide exchange factor activity
Where:
  chitin:LYP4:phospho-CERK1:RacGEF1 = complex of chitin:LYP4, Homologues of phosphorylated-CERK1, Homologues of RacGEF1
  chitin:LYP4 = complex of Homologues of LYP4, chitin (from fungal pathogen)
  Homologues of LYP4 = any of LYP4 (Zjn_sc00177.1.g00040.1.sm.mk), LYP4 (Zjn_sc00039.1.g01450.1.am.mk), LYP4 (Zjn_sc00049.1.g03430.1.am.mk)
Next: step 10

Step 7: Bacterial pathogen recognition by LYP4 step 3: activation of Rac1
Inputs: GTP [cytosol] + Rac1GTPase:GDP [plasma membrane]
Outputs: GDP [cytosol] + Rac1GTPase:GTP [plasma membrane]
Catalysed by: peptidoglycan:LYP4:Phospho-CERK1:RacGEF1: [plasma membrane], guanyl-nucleotide exchange factor activity
Where:
  peptidoglycan:LYP4:Phospho-CERK1:RacGEF1: = complex of peptidoglycan:LYP4, Homologues of phosphorylated-CERK1, Homologues of RacGEF1
  peptidoglycan:LYP4 = complex of Homologues of LYP4, Peptidoglycan (from bacterial pathogen)
  Peptidoglycan (from bacterial pathogen) = complex of peptidoglycan
  peptidoglycan (as a complex) = complex of peptidoglycan
Next: step 10

Step 8: dephosphorylation of Rac1:GTP
Inputs: GDP [cytosol] + Rac1GTPase:GTP [plasma membrane]
Outputs: GTP [cytosol] + Rac1GTPase:GDP [plasma membrane]
Positive regulators: Homologues of SPIN6 [nucleoplasm]
Where:
  Homologues of SPIN6 = any of Zjn_sc00003.1.g00360.1.sm.mkhc, Zjn_sc00184.1.g00150.1.sm.mk, Zjn_sc00002.1.g01100.1.sm.mkhc, Zjn_sc00141.1.g01010.1.sm.mk, Zjn_sc00044.1.g03930.1.am.mkhc

Step 9: Bacterial recognition by LYP6 step3:activation of Rac1 by LYP6:phospho-CERK1:RacGEF1
Inputs: GTP [cytosol] + Rac1GTPase:GDP [plasma membrane]
Outputs: GDP [cytosol] + Rac1GTPase:GTP [plasma membrane]
Catalysed by: peptidoglycan:LYP6:phospho-CERK1:RacGEF1: [plasma membrane], GTP-dependent protein kinase activity (EC 2.7.11)
Where:
  peptidoglycan:LYP6:phospho-CERK1:RacGEF1: = complex of peptidoglycan:LYP6, Homologues of phosphorylated-CERK1, Homologues of RacGEF1
  peptidoglycan:LYP6 = complex of Homologues of LYP6, Peptidoglycan (from bacterial pathogen)
Next: step 10

Step 10: RBOHB generate superoxide in plasma membrane in response to biotic stress
Inputs: O2 + NADPH
Outputs: NADP+ + H+ + O2.-
Compartment: cytosol
Catalysed by: phospho-phosphorylated-RBOHB (Zjn_sc00005.1.g00750.1.sm.mkhc) [plasma membrane], oxidoreductase activity, acting on NAD(P)H (EC 1.6)
Where:
  O2.- = superoxide
  phospho-phosphorylated-RBOHB (Zjn_sc00005.1.g00750.1.sm.mkhc): with phosphorylated residue

Step 11: phosphorylation of SPL11
Inputs: Homologues of SPL11
Outputs: Homologues of phosphorylated-SPL11
Compartment: nucleoplasm
Catalysed by: Homologues of SPIN6, protein kinase activity
Where:
  Homologues of SPL11 = any of SPL11 (Zjn_sc00038.1.g02650.1.sm.mkhc), SPL11 (Zjn_sc00184.1.g00310.1.sm.mkhc)
  Homologues of phosphorylated-SPL11 = any of phospho-phosphorylated-SPL11 (Zjn_sc00038.1.g02650.1.sm.mkhc), phospho-phosphorylated-SPL11 (Zjn_sc00184.1.g00310.1.sm.mkhc)
  phospho-phosphorylated-SPL11 (Zjn_sc00038.1.g02650.1.sm.mkhc): with phosphorylated residue
  phospho-phosphorylated-SPL11 (Zjn_sc00184.1.g00310.1.sm.mkhc): with phosphorylated residue

Step 12: ubiquitination of SPIN6
Inputs: Homologues of SPIN6
Outputs: Homologues of SPIN6 ubi
Compartment: nucleoplasm
Catalysed by: Homologues of phosphorylated-SPL11, ubiquitin-ubiquitin ligase activity
Where:
  Homologues of SPIN6 ubi = any of Zjn_sc00003.1.g00360.1.sm.mkhc {ubiquitinylated lysine}, Zjn_sc00184.1.g00150.1.sm.mk {ubiquitinylated lysine}, Zjn_sc00002.1.g01100.1.sm.mkhc {ubiquitinylated lysine}, Zjn_sc00141.1.g01010.1.sm.mk {ubiquitinylated lysine}, Zjn_sc00044.1.g03930.1.am.mkhc {ubiquitinylated lysine}

Step 13: Superoxide dismutase cytosol
Inputs: H+ + O2.-
Outputs: O2 + H2O2
Compartment: cytosol
Catalysed by: Homologues of copper/zinc superoxide dismutase, superoxide dismutase copper chaperone activity
Where:
  Homologues of copper/zinc superoxide dismutase = any of Zjn_sc00003.1.g00540.1.sm.mkhc, Zjn_sc00002.1.g10000.1.sm.mkhc, Zjn_sc00078.1.g03310.1.sm.mkhc, Zjn_sc00015.1.g08080.1.sm.mkhc
Follows, from another pathway: RBOHs generate superoxide from oxygen in plasma membrane (in Generation of superoxide radicals)

Step 14: fungal pathogen recognition step1 by LYP4
Inputs: Homologues of LYP4 [plasma membrane] + chitin [extracellular region]
Outputs: chitin:LYP4 [plasma membrane]

Genes (26): Zjn_sc00002.1.g01100.1.sm.mkhc, Zjn_sc00002.1.g10000.1.sm.mkhc, Zjn_sc00002.1.g15420.1.sm.mkhc, Zjn_sc00003.1.g00360.1.sm.mkhc, Zjn_sc00003.1.g00540.1.sm.mkhc, Zjn_sc00005.1.g00750.1.sm.mkhc, Zjn_sc00008.1.g08240.1.sm.mkhc, Zjn_sc00009.1.g06620.1.sm.mk, Zjn_sc00012.1.g01770.1.sm.mk, Zjn_sc00015.1.g06880.1.sm.mkhc, Zjn_sc00015.1.g08080.1.sm.mkhc, Zjn_sc00038.1.g02650.1.sm.mkhc, Zjn_sc00039.1.g01450.1.am.mk, Zjn_sc00041.1.g02470.1.am.mk, Zjn_sc00044.1.g03930.1.am.mkhc, Zjn_sc00047.1.g01090.1.am.mk, Zjn_sc00049.1.g03430.1.am.mk, Zjn_sc00053.1.g01500.1.am.mk, Zjn_sc00078.1.g01900.1.am.mkhc, Zjn_sc00078.1.g03310.1.sm.mkhc, Zjn_sc00102.1.g00560.1.am.mk, Zjn_sc00141.1.g01010.1.sm.mk, Zjn_sc00177.1.g00040.1.sm.mk, Zjn_sc00184.1.g00150.1.sm.mk, Zjn_sc00184.1.g00310.1.sm.mkhc, Zjn_sc05881.1.g00010.1.am.mkhc